KDO(2)-lipid A biosynthesis in Novosphingobium guangzhouense

Class: Glycolipid biosynthesis. Proteins placed by automatic annotation (unreviewed entries).

Other members. Genes: acpP (A8V01_21700, A0A2K2FYM3), acpP (A8V01_19330, A0A2K2G0J2), acpP (A8V01_15450, A0A2K2G3H1)
